L-proline biosynthesis in Flavobacterium phragmitis

Class: Amino-acid biosynthesis. Proteins placed by automatic annotation (unreviewed entries).

Sub-pathway: L-glutamate 5-semialdehyde from L-glutamate
Step 1 of 2: glutamate 5-kinase (EC 2.7.2.11). Genes: proB (SAMN05216297_11281, A0A1I1VCC0)
  L-glutamate + ATP = L-glutamyl 5-phosphate + ADP [RHEA:14877]
Step 2 of 2: glutamate-5-semialdehyde dehydrogenase (EC 1.2.1.41). Genes: proA (SAMN05216297_11282, A0A1I1VJ19)
  L-glutamate 5-semialdehyde + phosphate + NADP(+) = L-glutamyl 5-phosphate + NADPH + H(+) [RHEA:19541]

Sub-pathway: L-proline from L-glutamate 5-semialdehyde
Step 1 of 1: pyrroline-5-carboxylate reductase (EC 1.5.1.2). Genes: proC (SAMN05216297_10136, A0A1I1JNV1)
  L-proline + NADP(+) = (S)-1-pyrroline-5-carboxylate + NADPH + 2 H(+) [RHEA:14109]
  L-proline + NAD(+) = (S)-1-pyrroline-5-carboxylate + NADH + 2 H(+) [RHEA:14105]

Not placed at a step:
Other members. Genes: SAMN05216297_10338 (A0A1I1N2S2)
